L-histidine biosynthesis in Streptomyces netropsis

Class: Amino-acid biosynthesis. Proteins placed by automatic annotation (unreviewed entries).

Sub-pathway: L-histidine from 5-phospho-alpha-D-ribose 1-diphosphate
Step 1 of 9: ATP phosphoribosyltransferase (EC 2.4.2.17). Genes: hisG (FHS38_002441, A0A7W7LB80)
  1-(5-phospho-beta-D-ribosyl)-ATP + diphosphate = 5-phospho-alpha-D-ribose 1-diphosphate + ATP [RHEA:18473]
Step 2 of 9: phosphoribosyl-ATP diphosphatase (EC 3.6.1.31). Genes: hisE (FHS38_002442, A0A445N5G1)
  1-(5-phospho-beta-D-ribosyl)-ATP + H2O = 1-(5-phospho-beta-D-ribosyl)-5'-AMP + diphosphate + H(+) [RHEA:22828]
Step 3 of 9: phosphoribosyl-AMP cyclohydrolase (EC 3.5.4.19); phosphoribosyl-ATP diphosphatase (EC 3.6.1.31). Genes: hisI (FHS38_000794, A0A7W7L6Y1)
  1-(5-phospho-beta-D-ribosyl)-5'-AMP + H2O = 1-(5-phospho-beta-D-ribosyl)-5-[(5-phospho-beta-D-ribosylamino)methylideneamino]imidazole-4-carboxamide [RHEA:20049]
  1-(5-phospho-beta-D-ribosyl)-ATP + H2O = 1-(5-phospho-beta-D-ribosyl)-5'-AMP + diphosphate + H(+) [RHEA:22828]
Step 4 of 9: 1-(5-phosphoribosyl)-5-[(5-phosphoribosylamino)methylideneamino]imidazole-4-carboxamide isomerase (EC 5.3.1.16); phosphoribosylanthranilate isomerase (EC 5.3.1.24). Genes: priA (FHS38_000788, A0A7W7PC98)
  1-(5-phospho-beta-D-ribosyl)-5-[(5-phospho-beta-D-ribosylamino)methylideneamino]imidazole-4-carboxamide = 5-[(5-phospho-1-deoxy-D-ribulos-1-ylimino)methylamino]-1-(5-phospho-beta-D-ribosyl)imidazole-4-carboxamide [RHEA:15469]
  N-(5-phospho-beta-D-ribosyl)anthranilate = 1-(2-carboxyphenylamino)-1-deoxy-D-ribulose 5-phosphate [RHEA:21540]
Step 5 of 9: imidazole glycerol-phosphate synthase (EC 4.3.2.10). Genes: hisF (FHS38_000790, A0A7W7PBN7)
  5-[(5-phospho-1-deoxy-D-ribulos-1-ylimino)methylamino]-1-(5-phospho-beta-D-ribosyl)imidazole-4-carboxamide + L-glutamine = D-erythro-1-(imidazol-4-yl)glycerol 3-phosphate + 5-amino-1-(5-phospho-beta-D-ribosyl)imidazole-4-carboxamide + L-glutamate + H(+) [RHEA:24793]
Step 5 of 9: imidazole glycerol-phosphate synthase (EC 4.3.2.10); glutaminase (EC 3.5.1.2). Genes: hisH (FHS38_000787, A0A7W7PD66)
  5-[(5-phospho-1-deoxy-D-ribulos-1-ylimino)methylamino]-1-(5-phospho-beta-D-ribosyl)imidazole-4-carboxamide + L-glutamine = D-erythro-1-(imidazol-4-yl)glycerol 3-phosphate + 5-amino-1-(5-phospho-beta-D-ribosyl)imidazole-4-carboxamide + L-glutamate + H(+) [RHEA:24793]
  L-glutamine + H2O = L-glutamate + NH4(+) [RHEA:15889]
Step 6 of 9: imidazoleglycerol-phosphate dehydratase (EC 4.2.1.19). Genes: hisB (FHS38_000785, A0A7W7L830)
  D-erythro-1-(imidazol-4-yl)glycerol 3-phosphate = 3-(imidazol-4-yl)-2-oxopropyl phosphate + H2O [RHEA:11040]
Step 7 of 9: histidinol-phosphate transaminase (EC 2.6.1.9). Genes: hisC (FHS38_000784, A0A7W7L701)
  L-histidinol phosphate + 2-oxoglutarate = 3-(imidazol-4-yl)-2-oxopropyl phosphate + L-glutamate [RHEA:23744]
Step 8 of 9: histidinol-phosphatase (EC 3.1.3.15). Genes: FHS38_001934 (A0A7W7PEQ7)
  L-histidinol phosphate + H2O = L-histidinol + phosphate [RHEA:14465]
Step 9 of 9: histidinol dehydrogenase (EC 1.1.1.23). Genes: hisD (FHS38_000783, A0A7W7L793)
  L-histidinol + 2 NAD(+) + H2O = L-histidine + 2 NADH + 3 H(+) [RHEA:20641]
